Coenzyme metabolism > iron-sulfur cluster assembly machinery > mitochondrial ISC system > assembly phase > frataxin
Pisum sativum, MapMan bin assignment (PLAZA 5.0)

Identifier: 7.11.2.1.3
Parent bin: Coenzyme metabolism > iron-sulfur cluster assembly machinery > mitochondrial ISC system > assembly phase

Genes assigned to this bin (1):
- Psat3g085640
